# Cell cycle organisation > DNA replication > telomere replication > telomeric dsDNA-binding protein

Organism: Oryza brachyantha
Source: MapMan bin assignment (PLAZA 5.0)

Genes assigned to this bin (6):
LOC102707465 OB01G53120 OB10G18880 OB11G20720 LOC102706551 LOC102720490

Identifier: 13.2.5.3
Parent bin: Cell cycle organisation > DNA replication > telomere replication
